Organism: Homo sapiens
Evidence: text mining, prediction, high-throughput screens or automatic expansion of pathway diagrams; not curated as such by hand

Text-mined or predicted regulation:
- Transcription factors without a cited paper, each regulates transcription of [this gene product]: CTCF [ENCODE-proximal, PAZAR, DoRothEA confidence D]; E2F1, FOS [PAZAR, DoRothEA confidence D]; EGR1 [PAZAR, ReMap, DoRothEA confidence B]; HMGN3 [ReMap, DoRothEA confidence D]

Intercellular roles and location: intracellular

Target: P3H3
Identifier: Q8IVL6
Protein name: Prolyl 3-hydroxylase 3